Carbohydrate-active enzymes of one genome, by CAZy family (locus or protein name [GenBank protein]).
Glycoside Hydrolases (GH) in 34 proteins; GlycosylTransferases (GT) in 43 proteins; Polysaccharide Lyases (PL) in 3 proteins; Carbohydrate Esterases (CE) in 2 proteins; Carbohydrate-Binding Modules (CBM) in 7 proteins

GH3
  K3F44_14570 (BglX) [QYX55159.1]
  K3F44_11635 (NagZ) [QYX55139.1]
GH5
  K3F44_13570 [QYX55155.1]
GH13
  K3F44_06420 (TreS) [QYX53934.1]
  K3F44_10955 (TreS) [QYX54766.1]
  K3F44_10930 [QYX54762.1]
  K3F44_10960 [QYX54767.1]
GH15
  K3F44_10870 [QYX54750.1]
GH17
  K3F44_13320 [QYX50620.1]
GH17+GT2
  K3F44_01130 [QYX52950.1]
GH19
  K3F44_01435 [QYX53007.1]
GH23
  K3F44_11700 [QYX54901.1]
  K3F44_11240 [QYX54819.1]
  K3F44_00670 (MltF) [QYX52864.1]
GH23+CBM50+CBM50
  K3F44_03665 [QYX53423.1]
GH24
  K3F44_08680 [QYX54351.1]
GH28
  K3F44_04680 [QYX53606.1]
GH33
  K3F44_23640 [QYX52553.1]
GH50
  K3F44_14035 [QYX50750.1]
GH73
  K3F44_02585 (FlgJ) [QYX53216.1]
GH77
  K3F44_10925 (MalQ) [QYX54761.1]
GH88
  K3F44_22275 [QYX52304.1]
GH102
  K3F44_21865 [QYX52223.1]
GH103
  K3F44_16500 [QYX51206.1]
  K3F44_16535 (MltB) [QYX51212.1]
GH148
  K3F44_07125 [QYX54067.1]
GH186
  K3F44_21590 [QYX52170.1]
GHnc
  K3F44_12515 (MltG) [QYX50471.1]
  K3F44_16530 [QYX51211.1]
GT1
  K3F44_06080 [QYX53870.1]
GT2
  K3F44_21595 (MdoH) [QYX52171.1]
  K3F44_07090 [QYX54060.1]
  K3F44_02605 [QYX53220.1]
  K3F44_21325 [QYX52118.1]
  K3F44_07100 [QYX54062.1]
  K3F44_15210 [QYX50969.1]
  K3F44_05965 [QYX53849.1]
  K3F44_04135 [QYX53506.1]
  K3F44_07075 [QYX54057.1]
GT2+GT2+GT4
  K3F44_02600 [QYX53219.1]
GT2+GT4
  K3F44_02635 [QYX53226.1]
GT4
  K3F44_22015 [QYX52253.1]
  K3F44_24025 [QYX52622.1]
  K3F44_07080 [QYX54058.1]
  K3F44_07085 [QYX54059.1]
  K3F44_17665 [QYX51424.1]
  K3F44_14735 [QYX55160.1]
  K3F44_11740 [QYX54909.1]
  K3F44_13075 [QYX50573.1]
  K3F44_13065 [QYX50571.1]
GT5
  K3F44_10915 (GlgA) [QYX54759.1]
GT9
  K3F44_17675 (WaaF) [QYX51426.1]
  K3F44_17670 (WaaC) [QYX51425.1]
GT19
  K3F44_01250 (LpxB) [QYX52974.1]
GT26
  K3F44_07070 [QYX54056.1]
GT28
  K3F44_14940 (MurG) [QYX50924.1]
GT30
  K3F44_22080 (WaaA) [QYX52265.1]
GT35
  K3F44_21505 [QYX52154.1]
GT51
  K3F44_21185 [QYX52090.1]
  K3F44_22740 (PbpC) [QYX52394.1]
  K3F44_21070 (MtgA) [QYX52068.1]
  K3F44_15705 (MrcB) [QYX51059.1]
GT73
  K3F44_13020 (fragment) [QYX50563.1]
GT84+GH189+GH94
  K3F44_07225 [QYX54084.1]
GT104
  K3F44_12825 (EarP) [QYX50526.1]
GT119
  K3F44_14945 (FtsW) [QYX55161.1]
  K3F44_16540 (RodA) [QYX55181.1]
GT133
  K3F44_13100 [QYX50578.1]
GTnc
  K3F44_17455 [QYX51383.1]
PL5
  K3F44_15240 [QYX50974.1]
  K3F44_04095 [QYX53498.1]
PL7
  K3F44_10205 [QYX54633.1]
CE4
  K3F44_03075 (PuuE) [QYX53313.1]
CE11
  K3F44_14910 (LpxC) [QYX50918.1]
CBM48+GH13
  K3F44_10940 (GlgX) [QYX54763.1]
  K3F44_10920 (TreZ) [QYX54760.1]
  K3F44_10950 (GlgB) [QYX54765.1]
CBM50
  K3F44_18405 (LysM) [QYX51562.1]
  K3F44_22215 [QYX52292.1]
  K3F44_01335 [QYX52989.1]

Together, these records describe Pseudomonas sp. S07E 245.